Pathway: Purine metabolism - Owariibacterium komagatae
KEGG pathway oko00230
Organism: Owariibacterium komagatae (Prokaryotes > Bacteria > Clostridia > Owariibacterium)
Projected from a reference pathway through KEGG orthologs, so not all of it need apply to this organism.
Only part of this genome's gene assignments is listed here.
Class: Metabolism > Nucleotide metabolism

## De novo purine biosynthesis, PRPP + glutamine => IMP (module M00048, partly present)
1) 5-Phospho-alpha-D-ribose 1-diphosphate + L-Glutamine => 5-Phosphoribosylamine. 5-Phosphoribosylamine + Diphosphate + L-Glutamate <=> L-Glutamine + 5-Phospho-alpha-D-ribose 1-diphosphate + H2O (R01072, EC 2.4.2.14). Catalysed by amidophosphoribosyltransferase: purF (Ruko_23920).
2) 5-Phosphoribosylamine => 5'-Phosphoribosylglycinamide. ATP + 5-Phosphoribosylamine + Glycine <=> ADP + Orthophosphate + 5'-Phosphoribosylglycinamide (R04144, EC 6.3.4.13). Catalysed by phosphoribosylamine---glycine ligase: purD (Ruko_23980).
3) 5'-Phosphoribosylglycinamide => 5'-Phosphoribosyl-N-formylglycinamide. 10-Formyltetrahydrofolate + 5'-Phosphoribosylglycinamide <=> Tetrahydrofolate + 5'-Phosphoribosyl-N-formylglycinamide (R04325, EC 2.1.2.2). Catalysed by phosphoribosylglycinamide formyltransferase 1: purN (Ruko_23940).
4) 5'-Phosphoribosyl-N-formylglycinamide => 2-(Formamido)-N1-(5'-phosphoribosyl)acetamidine. Reaction R04463.
5) 2-(Formamido)-N1-(5'-phosphoribosyl)acetamidine => Aminoimidazole ribotide. ATP + 2-(Formamido)-N1-(5'-phosphoribosyl)acetamidine <=> ADP + Orthophosphate + Aminoimidazole ribotide (R04208, EC 6.3.3.1). Catalysed by phosphoribosylformylglycinamidine cyclo-ligase: purM (Ruko_23930).
6) Aminoimidazole ribotide => 5-Carboxyamino-1-(5-phospho-D-ribosyl)imidazole. Reaction R07404.
7) 5-Carboxyamino-1-(5-phospho-D-ribosyl)imidazole <=> 1-(5-Phospho-D-ribosyl)-5-amino-4-imidazolecarboxylate (R07405, EC 5.4.99.18). Catalysed by 5-(carboxyamino)imidazole ribonucleotide mutase: purE (Ruko_23900).
8) 1-(5-Phospho-D-ribosyl)-5-amino-4-imidazolecarboxylate <=> 1-(5'-Phosphoribosyl)-5-amino-4-(N-succinocarboxamide)-imidazole. ATP + 1-(5-Phospho-D-ribosyl)-5-amino-4-imidazolecarboxylate + L-Aspartate <=> ADP + Orthophosphate + 1-(5'-Phosphoribosyl)-5-amino-4-(N-succinocarboxamide)-imidazole (R04591, EC 6.3.2.6). Catalysed by phosphoribosylaminoimidazole-succinocarboxamide synthase: Ruko_23910.
9) 1-(5'-Phosphoribosyl)-5-amino-4-(N-succinocarboxamide)-imidazole <=> 1-(5'-Phosphoribosyl)-5-amino-4-imidazolecarboxamide. 1-(5'-Phosphoribosyl)-5-amino-4-(N-succinocarboxamide)-imidazole <=> Fumarate + 1-(5'-Phosphoribosyl)-5-amino-4-imidazolecarboxamide (R04559, EC 4.3.2.2). Catalysed by adenylosuccinate lyase: purB (Ruko_24000).
10) 1-(5'-Phosphoribosyl)-5-amino-4-imidazolecarboxamide => 1-(5'-Phosphoribosyl)-5-formamido-4-imidazolecarboxamide. Reaction R04560 or R06975.
11) 1-(5'-Phosphoribosyl)-5-formamido-4-imidazolecarboxamide <=> IMP. Reaction R01127.

## Guanine ribonucleotide biosynthesis, IMP => GDP,GTP (module M00050, partly present)
1) IMP => Xanthosine 5'-phosphate. Reaction R01130.
2) Xanthosine 5'-phosphate => GMP. ATP + Xanthosine 5'-phosphate + Ammonia <=> AMP + Diphosphate + GMP (R01230, EC 6.3.5.2). Catalysed by GMP synthase (glutamine-hydrolysing): guaA (Ruko_31730). Alternatively: ATP + Xanthosine 5'-phosphate + L-Glutamine + H2O <=> AMP + Diphosphate + GMP + L-Glutamate (R01231, EC 6.3.5.2). Catalysed by GMP synthase (glutamine-hydrolysing): guaA.
3) GMP <=> GDP. ATP + GMP <=> ADP + GDP (R00332, EC 2.7.4.8). Catalysed by guanylate kinase: gmk (Ruko_04430).
4) GDP <=> GTP. Reaction R00330.

## Further reactions
Inosine <=> Hypoxanthine. Inosine + Orthophosphate <=> Hypoxanthine + alpha-D-Ribose 1-phosphate (R01863, EC 2.4.2.1). Catalysed by purine-nucleoside phosphorylase: deoD (Ruko_33160).
N6-(1,2-Dicarboxyethyl)-AMP => AMP. N6-(1,2-Dicarboxyethyl)-AMP <=> Fumarate + AMP (R01083, EC 4.3.2.2). Catalysed by adenylosuccinate lyase: purB.
Guanosine <=> Guanine. Guanosine + Orthophosphate <=> Guanine + alpha-D-Ribose 1-phosphate (R02147, EC 2.4.2.1). Catalysed by purine-nucleoside phosphorylase: deoD.
Adenine => Hypoxanthine. Adenine + H2O <=> Hypoxanthine + Ammonia (R01244, EC 3.5.4.2). Catalysed by adenine deaminase: ade (Ruko_17600).
Hypoxanthine => IMP. IMP + Diphosphate <=> Hypoxanthine + 5-Phospho-alpha-D-ribose 1-diphosphate (R01132, EC 2.4.2.8). Catalysed by hypoxanthine phosphoribosyltransferase: hpt (Ruko_04990).
Adenine <=> Deoxyadenosine. Deoxyadenosine + Orthophosphate <=> Adenine + 2-Deoxy-D-ribose 1-phosphate (R02557, EC 2.4.2.1). Catalysed by purine-nucleoside phosphorylase: deoD.
dAMP <=> Deoxyadenosine. dAMP + H2O <=> Deoxyadenosine + Orthophosphate (R02088, EC 3.1.3.89). Catalysed by 5'-deoxynucleotidase: yfbR (Ruko_13670).
Deoxyinosine <=> Hypoxanthine. Deoxyinosine + Orthophosphate <=> Hypoxanthine + 2-Deoxy-D-ribose 1-phosphate (R02748, EC 2.4.2.1). Catalysed by purine-nucleoside phosphorylase: deoD.
Adenosine <=> Adenine. Adenosine + Orthophosphate <=> Adenine + alpha-D-Ribose 1-phosphate (R01561, EC 2.4.2.1). Catalysed by purine-nucleoside phosphorylase: deoD.
Xanthine => Xanthosine 5'-phosphate. Xanthosine 5'-phosphate + Diphosphate <=> Xanthine + 5-Phospho-alpha-D-ribose 1-diphosphate (R02142, EC 2.4.2.8). Catalysed by hypoxanthine phosphoribosyltransferase: hpt.
Xanthosine <=> Xanthine. Xanthosine + Orthophosphate <=> Xanthine + alpha-D-Ribose 1-phosphate (R02297, EC 2.4.2.1). Catalysed by purine-nucleoside phosphorylase: deoD.
ATP => AMP. ATP + H2O <=> AMP + Diphosphate (R00087, EC 3.6.1.9). Catalysed by nucleoside triphosphate diphosphatase: mazG (Ruko_33770).
Guanine => GMP. GMP + Diphosphate <=> Guanine + 5-Phospho-alpha-D-ribose 1-diphosphate (R01229, EC 2.4.2.8). Catalysed by hypoxanthine phosphoribosyltransferase: hpt.
dGTP => dGMP. dGTP + H2O <=> dGMP + Diphosphate (R01855, EC 3.6.1.-). Catalysed by XTP/dITP diphosphohydrolase: rdgB (Ruko_34370).
dGMP <=> Deoxyguanosine. dGMP + H2O <=> Deoxyguanosine + Orthophosphate (R01968, EC 3.1.3.89). Catalysed by 5'-deoxynucleotidase: yfbR.
dGMP <=> dGDP. ATP + dGMP <=> ADP + dGDP (R02090, EC 2.7.4.8). Catalysed by guanylate kinase: gmk.
N6-Succino-2-amino-2'-deoxyadenylate => dZMP. N6-Succino-2-amino-2'-deoxyadenylate <=> dZMP + Fumarate (R12851, EC 4.3.2.2). Catalysed by adenylosuccinate lyase: purB.
dZMP => dZDP. dZMP + ATP <=> dZDP + ADP (R12852, EC 2.7.4.8). Catalysed by guanylate kinase: gmk.
Deoxyguanosine <=> Guanine. Deoxyguanosine + Orthophosphate <=> Guanine + 2-Deoxy-D-ribose 1-phosphate (R01969, EC 2.4.2.1). Catalysed by purine-nucleoside phosphorylase: deoD.
dGTP => Deoxyguanosine. dGTP + H2O <=> Deoxyguanosine + Triphosphate (R01856, EC 3.1.5.1). Catalysed by dGTPase: Ruko_31590.
GTP => GMP. GTP + H2O <=> GMP + Diphosphate (R00426, EC 3.6.1.9). Catalysed by nucleoside triphosphate diphosphatase: mazG.
ITP => IMP. ITP + H2O <=> IMP + Diphosphate (R00720, EC 3.6.1.66). Catalysed by XTP/dITP diphosphohydrolase: rdgB; nucleoside triphosphate diphosphatase: mazG.
alpha-D-Ribose 1-phosphate <=> D-Ribose 5-phosphate (R01057, EC 5.4.2.7). Catalysed by phosphopentomutase: Ruko_14880.
XTP => Xanthosine 5'-phosphate. XTP + H2O <=> Xanthosine 5'-phosphate + Diphosphate (R02720, EC 3.6.1.66). Catalysed by XTP/dITP diphosphohydrolase: rdgB.
dITP => 2'-Deoxyinosine 5'-phosphate. dITP + H2O <=> 2'-Deoxyinosine 5'-phosphate + Diphosphate (R03531, EC 3.6.1.66). Catalysed by XTP/dITP diphosphohydrolase: rdgB.
